A KEGG organism pathway
Organism: Candidatus Francisella endociliophora (Prokaryotes > Bacteria > other Gammaproteobacteria > Francisella)
The steps and any description are KEGG's general ones. This genome's genes are matched to them by orthology.
Only part of this genome's gene assignments is listed here.

[Reactions]
  GTP => Formamidopyrimidine nucleoside triphosphate. GTP + H2O <=> Formamidopyrimidine nucleoside triphosphate (R00428, EC 3.5.4.16). Catalysed by GTP cyclohydrolase IA: LO80_01235.
  Formamidopyrimidine nucleoside triphosphate => 2,5-Diaminopyrimidine nucleoside triphosphate. Formamidopyrimidine nucleoside triphosphate + H2O <=> 2,5-Diaminopyrimidine nucleoside triphosphate + Formate (R05046, EC 3.5.4.16). Catalysed by GTP cyclohydrolase IA: LO80_01235.
  2,5-Diaminopyrimidine nucleoside triphosphate <=> 2,5-Diamino-6-(5'-triphosphoryl-3',4'-trihydroxy-2'-oxopentyl)-amino-4-oxopyrimidine (R05048, EC 3.5.4.16). Catalysed by GTP cyclohydrolase IA: LO80_01235.
  2,5-Diamino-6-(5'-triphosphoryl-3',4'-trihydroxy-2'-oxopentyl)-amino-4-oxopyrimidine => 7,8-Dihydroneopterin 3'-triphosphate. 7,8-Dihydroneopterin 3'-triphosphate + H2O <=> 2,5-Diamino-6-(5'-triphosphoryl-3',4'-trihydroxy-2'-oxopentyl)-amino-4-oxopyrimidine (R04639, EC 3.5.4.16). Catalysed by GTP cyclohydrolase IA: LO80_01235.
  7,8-Dihydroneopterin => 6-(Hydroxymethyl)-7,8-dihydropterin. 7,8-Dihydroneopterin <=> Glycolaldehyde + 6-(Hydroxymethyl)-7,8-dihydropterin (R03504, EC 4.1.2.25). Catalysed by 7,8-dihydroneopterin aldolase/epimerase/oxygenase: LO80_01270.
  Dihydropteroate => Dihydrofolate. ATP + Dihydropteroate + L-Glutamate <=> ADP + Orthophosphate + Dihydrofolate (R02237, EC 6.3.2.12, 6.3.2.17). Catalysed by dihydrofolate synthase / folylpolyglutamate synthase: LO80_07615.
  7,8-Dihydroneopterin => 7,8-Dihydroxanthopterin. 7,8-Dihydroneopterin + Oxygen <=> 7,8-Dihydroxanthopterin + Formate + Glycolaldehyde (R11037, EC 1.13.11.81). Catalysed by 7,8-dihydroneopterin aldolase/epimerase/oxygenase: LO80_01270.
  7,8-Dihydroneopterin <=> 7,8-Dihydromonapterin (R11073, EC 5.1.99.8). Catalysed by 7,8-dihydroneopterin aldolase/epimerase/oxygenase: LO80_01270.
  Tetrahydrofolate <=> THF-L-glutamate. ATP + Tetrahydrofolate + L-Glutamate <=> ADP + Orthophosphate + THF-L-glutamate (R00942, EC 6.3.2.17). Catalysed by dihydrofolate synthase / folylpolyglutamate synthase: LO80_07615.
  THF-polyglutamate <=> THF-polyglutamate. ATP + THF-polyglutamate(n) + L-Glutamate <=> ADP + Orthophosphate + THF-polyglutamate(n+1) (R04241, EC 6.3.2.17). Catalysed by dihydrofolate synthase / folylpolyglutamate synthase: LO80_07615.

This pathway is Folate biosynthesis - Candidatus Francisella endociliophora.
KEGG pathway frf00790
Class: Metabolism > Metabolism of cofactors and vitamins
